7-cyano-7-deazaguanine biosynthesis in Paraprevotella xylaniphila YIT 11841

Class: Purine metabolism. Proteins placed by automatic annotation (unreviewed entries).

Member: 7-cyano-7-deazaguanine synthase (EC 6.3.4.20). Genes: queC (HMPREF9442_01154, F3QSJ5)
  7-carboxy-7-carbaguanine + NH4(+) + 2 ATP = 7-cyano-7-carbaguanine + 2 AMP + 2 diphosphate + 2 H(+) [RHEA:27982]
